Membrane Metabolism in Amycolatopsis halophila YIM 93223
Subsystem of EMBL GEMs Amycolatopsis halophila YIM 93223, a genome-scale metabolic model of Amycolatopsis halophila YIM 93223. It holds 11 reactions and 3 genes.
The model file names no subsystems; reactions are grouped by the subsystem or pathway that their identifiers have in BiGG, VMH, KEGG or MetaCyc, so a group may be only a fragment of its pathway.

- 3 H+ + (S)-Methylmalonyl-CoA + 2 NADPH + Arachidic acid → CO2 + CoA + H2O + 2 NADP+ + Methyl behenic acid in the cytosol. FASm220, encoded by WP_084037477.1.
- 3 H+ + (S)-Methylmalonyl-CoA + 2 NADPH + Methyl behenic acid → CO2 + CoA + H2O + 2 NADP+ + Dimethyl lignoceric acid in the cytosol. FASm240, encoded by WP_084037477.1.
- 3 H+ + (S)-Methylmalonyl-CoA + 2 NADPH + Dimethyl lignoceric acid → CO2 + CoA + H2O + 2 NADP+ + Tri-methyl hexacosanoate in the cytosol. FASm260, encoded by WP_084037477.1.
- 3 H+ + (S)-Methylmalonyl-CoA + 2 NADPH + Tri-methyl hexacosanoate → CO2 + CoA + H2O + 2 NADP+ + Tetra-methyl octacosanoate in the cytosol. FASm280, encoded by WP_084037477.1.
- 2 H+ + 2 Tetra-methyl octacosanoate + Phthiocerol A → 2 H2O + Phthiocerol dimycocerosate A (Mtb) in the cytosol. PDIMAS, encoded by WP_034269840.1.
- 5 L Glutamyl L alanine → L-Alanine + 5-Oxoproline in the cytosol. GGLUCT2, no gene assigned.
- Acyl carrier protein + Arachidyl coenzyme A ⇌ CoA + Eicosanoyl-ACP (n-C20:0) in the cytosol. ARACHTA, no gene assigned.
- 14 H+ + 2 Malonyl-CoA + 2 (S)-Methylmalonyl-CoA + 10 NADPH + Eicosanoyl-ACP (n-C20:0) → 2 CO2 + 4 CoA + 5 H2O + 10 NADP+ + Phthiocerol precursor bound ACP in the cytosol. PREPTHS, encoded by WP_034274714.1 and WP_084037477.1.
- H2O + Phthiocerol precursor bound ACP → Acyl carrier protein + H+ + Phthiocerol precursor in the cytosol. PREPHACPH, no gene assigned.
- H+ + Phthiocerol precursor → CO2 + Phthiodolone in the cytosol. PHTHDLS, no gene assigned.
- S-Adenosyl-L-methionine + NADPH + Phthiodolone → S-Adenosyl-L-homocysteine + NADP+ + Phthiocerol A in the cytosol. PHTHS, no gene assigned.